Organism: Allium sativum
Source: MapMan bin assignment (PLAZA 5.0)

Subgroup 1 (35):
Asa0G01865, Asa0G02805, Asa0G03165, Asa0G05429, Asa0G05537, Asa0G05913, Asa1G00656, Asa1G04397, Asa1G04399, Asa2G00783, Asa2G01739, Asa2G01744, Asa2G01817, Asa2G01892, Asa2G02373, Asa3G02473, Asa4G00625, Asa4G00762, Asa4G01738, Asa4G03162, Asa4G04783, Asa5G04095, Asa5G04096, Asa5G04097, Asa5G04102,
Asa5G04181, Asa6G02299, Asa6G02890, Asa6G03464, Asa7G01405, Asa7G03304, Asa7G05808, Asa8G01627, Asa8G02135, Asa8G02397

Subgroup 2 (2):
Asa8G00296, Asa8G00302

Subgroup 3 (6):
Asa5G02575 Asa4G01244 Asa0G05195 Asa7G04691 Asa1G00747 Asa2G04947

Subgroup 4 (17):
Asa4G01911 Asa8G05546 Asa1G02518 Asa0G00543 Asa5G01659 Asa5G05844 Asa3G03088 Asa8G02476 Asa6G01464 Asa7G02094 Asa0G00544 Asa1G00117 Asa7G06190 Asa6G04212 Asa6G00871 Asa8G03777 Asa7G02095

Subgroup 5 (5):
Asa8G05948, Asa1G04590, Asa4G03996, Asa7G01570, Asa1G04599

Subgroup 6 (50):
Asa6G05712, Asa7G03531, Asa4G01526, Asa1G00799, Asa4G04749, Asa4G01314, Asa2G06072, Asa6G06991, Asa2G01192, Asa7G02838, Asa2G01225, Asa7G00687, Asa4G05687, Asa2G01190, Asa3G04846, Asa8G05072, Asa7G03537, Asa4G04748, Asa7G00694, Asa4G04750, Asa4G00909, Asa7G07700, Asa3G04636, Asa4G05686, Asa2G01191,
Asa8G01931, Asa7G03533, Asa0G04708, Asa7G07701, Asa4G04752, Asa3G02921, Asa4G03803, Asa4G04756, Asa4G04757, Asa2G00202, Asa4G01313, Asa7G03536, Asa4G05688, Asa3G04647, Asa4G04755, Asa3G01668, Asa1G00548, Asa3G01163, Asa5G03079, Asa2G04387, Asa4G04746, Asa2G06801, Asa4G04754, Asa6G06992, Asa4G04747

Subgroup 7 (9):
Asa2G07205, Asa8G00804, Asa6G00294, Asa4G01931, Asa8G04023, Asa2G07204, Asa0G05087, Asa1G01043, Asa4G03695

Subgroup 8 (17):
Asa0G04566, Asa4G06183, Asa4G00379, Asa5G01576, Asa6G01838, Asa7G02433, Asa8G06000, Asa2G05381, Asa6G01110, Asa5G01568, Asa7G03186, Asa3G01814, Asa0G00959, Asa0G04568, Asa2G05382, Asa5G00408, Asa0G04567

Subgroup 9 (13):
Asa7G02965, Asa2G04201, Asa3G03517, Asa5G02438, Asa0G05545, Asa0G04149, Asa5G02437, Asa2G05213, Asa7G03013, Asa5G01500, Asa5G06062, Asa5G02897, Asa7G03012

Subgroup 10 (3):
Asa2G01302, Asa2G02088, Asa4G04920

Subgroup 11 (1):
Asa6G02241

MapMan bin: RNA biosynthesis > transcriptional regulation > Homeobox  transcription factor superfamily
Identifier: 15.5.3
Parent bin: RNA biosynthesis > transcriptional regulation
Child terms with annotated genes: RNA biosynthesis > transcriptional regulation > Homeobox  transcription factor superfamily > transcription factor (HD-ZIP I/II) (35); RNA biosynthesis > transcriptional regulation > Homeobox  transcription factor superfamily > transcription factor (PINTOX) (2); RNA biosynthesis > transcriptional regulation > Homeobox  transcription factor superfamily > transcription factor (NDX) (6); RNA biosynthesis > transcriptional regulation > Homeobox  transcription factor superfamily > transcription factor (zf-HD) (17); RNA biosynthesis > transcriptional regulation > Homeobox  transcription factor superfamily > transcription factor (HD-ZIP III) (5); RNA biosynthesis > transcriptional regulation > Homeobox  transcription factor superfamily > transcription factor (HD-ZIP IV) (50); RNA biosynthesis > transcriptional regulation > Homeobox  transcription factor superfamily > transcription factor (KNOX) (9); RNA biosynthesis > transcriptional regulation > Homeobox  transcription factor superfamily > transcription factor (BEL) (17); RNA biosynthesis > transcriptional regulation > Homeobox  transcription factor superfamily > transcription factor (WOX) (13); RNA biosynthesis > transcriptional regulation > Homeobox  transcription factor superfamily > transcription factor (PHD) (3); RNA biosynthesis > transcriptional regulation > Homeobox  transcription factor superfamily > transcription factor (LD) (1)
